Organism: Zoysia japonica ssp. nagirizaki
Source: MapMan bin assignment (PLAZA 5.0)

Genes assigned to this bin (6):
Zjn_sc00001.1.g01520.1.sm.mk, Zjn_sc00002.1.g10000.1.sm.mkhc, Zjn_sc00003.1.g00540.1.sm.mkhc, Zjn_sc00015.1.g08080.1.sm.mkhc, Zjn_sc00078.1.g03310.1.sm.mkhc, Zjn_sc05198.1.g00010.1.sm.mk

MapMan bin: Redox homeostasis > enzymatic reactive oxygen scavenging > superoxide dismutase activities > copper/zinc superoxide dismutase (CSD)
Identifier: 10.2.1.3
Parent bin: Redox homeostasis > enzymatic reactive oxygen scavenging > superoxide dismutase activities
